Organism: Paucidesulfovibrio gracilis DSM 16080. Proteins placed by automatic annotation (unreviewed entries).

Sub-pathway: FAD from FMN
Step 1 of 1: FAD synthase (EC 2.7.7.2); riboflavin kinase (EC 2.7.1.26). Genes: SAMN02745704_00264 (A0A1T4W5Q8)
  FMN + ATP + H(+) = FAD + diphosphate [RHEA:17237]
  riboflavin + ATP = FMN + ADP + H(+) [RHEA:14357]

Pathway: FAD biosynthesis (cofactor biosynthesis) in Paucidesulfovibrio gracilis DSM 16080.
